A KEGG organism pathway
Organism: Sclerotinia sclerotiorum (Eukaryotes > Fungi > Ascomycetes > Leotiomycetes)
Genes are placed on KEGG's reference pathway by orthology. The organism may not use every step.

[Reaction sequence 1 (genes listed for only part of it)]
1. D-Glucose 1-phosphate => UDP-glucose. UTP + D-Glucose 1-phosphate <=> Diphosphate + UDP-glucose (R00289, EC 2.7.7.9). Catalysed by UTP--glucose-1-phosphate uridylyltransferase: SS1G_04242.
2. UDP-glucose => Amylose. UDP-glucose + Amylose <=> UDP + Amylose (R00292, EC 2.4.1.11). Catalysed by glycogen synthase: SS1G_07818; glycogenin: SS1G_07313.
3. From the substrate of step 1: D-Glucose 1-phosphate => ADP-glucose. Reaction R00948. No gene is listed for this step.
4. ADP-glucose => Amylose. Reaction R02421. No gene is listed for this step.
5. Amylose <=> Starch (R02110, EC 2.4.1.18). Catalysed by 1,4-alpha-glucan branching enzyme: SS1G_07794.

[Reaction sequence 2]
1. Starch => D-Glucose 1-phosphate. Starch + Orthophosphate <=> Amylose + D-Glucose 1-phosphate (R02111, EC 2.4.1.1). Catalysed by glycogen phosphorylase: SS1G_07599; glycogen debranching enzyme: SS1G_12795.
2. D-Glucose 1-phosphate <=> D-Glucose 6-phosphate (R08639, EC 5.4.2.2). Catalysed by phosphoglucomutase: SS1G_06474.

[Further reactions]
D-Glucose => D-Glucose 6-phosphate. ATP + D-Glucose <=> ADP + D-Glucose 6-phosphate (R00299, EC 2.7.1.1). Catalysed by hexokinase: SS1G_01273, SS1G_05407, SS1G_12834.
alpha,alpha-Trehalose => D-Glucose. alpha,alpha-Trehalose + H2O <=> 2 D-Glucose (R00010, EC 3.2.1.28). Catalysed by alpha,alpha-trehalase: SS1G_04974; alpha,alpha-trehalase: SS1G_05192.
D-Glucose 6-phosphate <=> D-Fructose 6-phosphate (R00771, EC 5.3.1.9). Catalysed by glucose-6-phosphate isomerase: SS1G_14456.
UDP-glucose + D-Glucose 6-phosphate => alpha,alpha'-Trehalose 6-phosphate. UDP-glucose + alpha-D-Glucose 6-phosphate <=> UDP + alpha,alpha'-Trehalose 6-phosphate (R02737, EC 2.4.1.15). Catalysed by trehalose 6-phosphate synthase: SS1G_11847; trehalose 6-phosphate synthase/phosphatase: SS1G_11205.
alpha,alpha'-Trehalose 6-phosphate => alpha,alpha-Trehalose. alpha,alpha'-Trehalose 6-phosphate + H2O <=> alpha,alpha-Trehalose + Orthophosphate (R02778, EC 3.1.3.12). Catalysed by trehalose 6-phosphate synthase/phosphatase: SS1G_11205.
Cellulose => Cellobiose. Cellulose + H2O <=> Cellulose + Cellobiose (R02886, EC 3.2.1.91). Catalysed by cellulose 1,4-beta-cellobiosidase: SS1G_02334, SS1G_04945, SS1G_09020; cellulose 1,4-beta-cellobiosidase: SS1G_00892.
Cellobiose => D-Glucose. Cellobiose + H2O <=> 2 D-Glucose (R00306, EC 3.2.1.21). Catalysed by beta-glucosidase: SS1G_12622; beta-glucosidase: SS1G_01021, SS1G_05030, SS1G_05368, SS1G_06304, SS1G_07146, SS1G_07162, SS1G_07847, SS1G_09366, SS1G_13255, SS1G_14070.
Cellulose => Cellodextrin. Cellulose + H2O <=> Cellulose + Cellodextrin (R11307, EC 3.2.1.4). Catalysed by endoglucanase: SS1G_00458, SS1G_00891, SS1G_03387, SS1G_08837.
Cellodextrin => Cellobiose + D-Glucose. Cellodextrin + (n-2) H2O <=> (n-2) D-Glucose + Cellobiose (R02887, EC 3.2.1.21). Catalysed by beta-glucosidase: SS1G_12622; beta-glucosidase: SS1G_01021, SS1G_05030, SS1G_05368, SS1G_06304, SS1G_07146, SS1G_07162, SS1G_07847, SS1G_09366, SS1G_13255, SS1G_14070.
Cellodextrin <=> Cellobiose (R11308, EC 3.2.1.4, 3.2.1.91). Catalysed by endoglucanase: SS1G_00458, SS1G_00891, SS1G_03387, SS1G_08837; cellulose 1,4-beta-cellobiosidase: SS1G_02334, SS1G_04945, SS1G_09020; cellulose 1,4-beta-cellobiosidase: SS1G_00892.
ADP-glucose => D-Glucose 1-phosphate. ADP-glucose + H2O <=> AMP + D-Glucose 1-phosphate (R00951, EC 3.6.1.21). Catalysed by ADP-sugar diphosphatase: SS1G_03417.
Starch => D-Glucose. Starch + H2O <=> D-Glucose + Starch (R01790, EC 3.2.1.3). Catalysed by glucoamylase: SS1G_08135, SS1G_10617, SS1G_13809.
Starch <=> Dextrin + Maltose (R02112, EC 3.2.1.1). Catalysed by alpha-amylase: SS1G_00249, SS1G_01776, SS1G_03385, SS1G_10101, SS1G_10882, SS1G_13472.
Maltose => D-Glucose. Maltose + H2O <=> 2 D-Glucose (R00028, EC 3.2.1.20). Catalysed by alpha-glucosidase: SS1G_01005, SS1G_01083.
Dextrin => D-Glucose. Dextrin + H2O <=> D-Glucose + Dextrin (R01791, EC 3.2.1.3). Catalysed by glucoamylase: SS1G_08135, SS1G_10617, SS1G_13809.
Maltodextrin => Maltose. Maltodextrin + H2O <=> Maltose (R11262, EC 3.2.1.1). Catalysed by alpha-amylase: SS1G_00249, SS1G_01776, SS1G_03385, SS1G_10101, SS1G_10882, SS1G_13472.
Sucrose => D-Glucose + D-Fructose. Sucrose + H2O <=> D-Fructose + D-Glucose (R00801, EC 3.2.1.20, 3.2.1.26). Catalysed by alpha-glucosidase: SS1G_01005, SS1G_01083; beta-fructofuranosidase: SS1G_07184.
D-Fructose => D-Fructose 6-phosphate. ATP + D-Fructose <=> ADP + D-Fructose 6-phosphate (R00760, EC 2.7.1.1). Catalysed by hexokinase: SS1G_01273, SS1G_05407, SS1G_12834.
Sucrose 6-phosphate => D-Fructose + D-Glucose 6-phosphate. Sucrose 6-phosphate + H2O <=> D-Fructose + D-Glucose 6-phosphate (R03921, EC 3.2.1.26). Catalysed by beta-fructofuranosidase: SS1G_07184.
UDP-glucose => 1,3-beta-D-Glucan. UDP-glucose + 1,3-beta-D-Glucan <=> UDP + 1,3-beta-D-Glucan (R03118, EC 2.4.1.34). Catalysed by 1,3-beta-glucan synthase: SS1G_12021.
1,3-beta-D-Glucan => D-Glucose. 1,3-beta-D-Glucan + H2O <=> D-Glucose + 1,3-beta-D-Glucan (R00308, EC 3.2.1.39, 3.2.1.58). Catalysed by glucan endo-1,3-beta-D-glucosidase: SS1G_04852, SS1G_12930; glucan 1,3-beta-glucosidase: SS1G_01229, SS1G_03606, SS1G_05775, SS1G_06037, SS1G_07393, SS1G_09216, SS1G_09547, SS1G_09858.
beta-D-Glucoside => D-Glucose. beta-D-Glucoside + H2O <=> D-Glucose + ROH (R03527, EC 3.2.1.21). Catalysed by beta-glucosidase: SS1G_12622; beta-glucosidase: SS1G_01021, SS1G_05030, SS1G_05368, SS1G_06304, SS1G_07146, SS1G_07162, SS1G_07847, SS1G_09366, SS1G_13255, SS1G_14070.

[Other genes on the map]
SS1G_12815: hypothetical protein [K22337]

[Compounds on the reference map, across all species]
UDP-glucose; D-Glucose; D-Fructose 6-phosphate; Sucrose; D-Glucose 6-phosphate; D-Fructose; D-Glucose 1-phosphate; Cellobiose; Maltose; Isomaltose; Starch; Dextran; GDP-glucose; ADP-glucose; CDP-glucose; beta-D-Glucose 1-phosphate; alpha,alpha'-Trehalose 6-phosphate; Amylose; Dextrin; Cellulose; beta-D-Glucoside; 1,3-beta-D-Glucan; Cyclomaltodextrin; alpha,alpha-Trehalose; alpha-D-Glucose 1,6-bisphosphate; Levanbiose; Cellodextrin; Maltodextrin; Sucrose 6'-phosphate; Maltose 6'-phosphate; (2,1-beta-D-Fructosyl)n; 6-Phospho-beta-D-glucosyl-(1,4)-D-glucose; 3-Ketosucrose; Levan; 1-alpha-D-[(1->4)-alpha-D-Glucosyl](n-1)-alpha-D-glucopyranoside; Sucrose 6-phosphate; alpha-Maltose 1-phosphate

The pathway described above: Starch and sucrose metabolism - Sclerotinia sclerotiorum
KEGG pathway ssl00500
Class: Metabolism > Carbohydrate metabolism

[Modules complete in this genome]
Glycogen degradation, glycogen => glucose-6P (M00855)
Glycogen biosynthesis, glucose-1P => glycogen/starch (M00854)

[Related pathways]
Glycolysis / Gluconeogenesis; Amino sugar and nucleotide sugar metabolism
